# Pyrimidine metabolism - Metamycoplasma subdolum
KEGG pathway msud00240
Organism: Metamycoplasma subdolum (Prokaryotes > Bacteria > Mycoplasmatota > Metamycoplasma)
Projected from a reference pathway through KEGG orthologs, so not all of it need apply to this organism.
Only part of this genome's gene assignments is listed here.
Class: Metabolism > Nucleotide metabolism

[Pyrimidine ribonucleotide biosynthesis, UMP => UDP/UTP,CDP/CTP (module M00052, partly present)]
Step 1: UMP <=> UDP. ATP + UMP <=> ADP + UDP (R00158, EC 2.7.4.22). Catalysed by uridylate kinase: pyrH (R9C05_02615).
Step 2: UDP <=> UTP. Reaction R00156.
Step 3: UTP => CTP. ATP + UTP + Ammonia <=> ADP + Orthophosphate + CTP (R00571, EC 6.3.4.2). Catalysed by CTP synthase: R9C05_02835. Alternatively: ATP + UTP + L-Glutamine + H2O <=> ADP + Orthophosphate + CTP + L-Glutamate (R00573, EC 6.3.4.2). Catalysed by CTP synthase: R9C05_02835.
Step 4: CTP <=> CDP. Reaction R00570.

[Further reactions]
- dTMP => dTDP. ATP + dTMP <=> ADP + dTDP (R02094, EC 2.7.4.9). Catalysed by dTMP kinase: tmk (R9C05_01330).
- Uracil => UMP. UMP + Diphosphate <=> Uracil + 5-Phospho-alpha-D-ribose 1-diphosphate (R00966, EC 2.4.2.9). Catalysed by uracil phosphoribosyltransferase: upp (R9C05_02230).
- Uridine <=> Uracil. Uridine + Orthophosphate <=> Uracil + alpha-D-Ribose 1-phosphate (R01876, EC 2.4.2.2). Catalysed by pyrimidine-nucleoside phosphorylase: R9C05_00930.
- dUMP => dUDP. ATP + dUMP <=> ADP + dUDP (R02098, EC 2.7.4.9). Catalysed by dTMP kinase: tmk.
- Deoxyuridine <=> Uracil. Deoxyuridine + Orthophosphate <=> Uracil + 2-Deoxy-D-ribose 1-phosphate (R02484, EC 2.4.2.2). Catalysed by pyrimidine-nucleoside phosphorylase: R9C05_00930.
- Thymidine <=> Thymine + 2-Deoxy-D-ribose 1-phosphate. Thymidine + Orthophosphate <=> Thymine + 2-Deoxy-D-ribose 1-phosphate (R01570, EC 2.4.2.2). Catalysed by pyrimidine-nucleoside phosphorylase: R9C05_00930.
- Cytosine <=> Cytidine. Cytidine + Orthophosphate <=> Cytosine + alpha-D-Ribose 1-phosphate (R02296, EC 2.4.2.2). Catalysed by pyrimidine-nucleoside phosphorylase: R9C05_00930.
- CMP <=> CDP. ATP + CMP <=> ADP + CDP (R00512, EC 2.7.4.25). Catalysed by CMP/dCMP kinase: cmk (R9C05_01765).
- dCMP <=> dCDP. ATP + dCMP <=> ADP + dCDP (R01665, EC 2.7.4.25). Catalysed by CMP/dCMP kinase: cmk.
